Betaine biosynthesis via choline pathway in Fulvimarina manganoxydans

Class: Amine and polyamine biosynthesis. Proteins placed by automatic annotation (unreviewed entries).

Sub-pathway: betaine from betaine aldehyde
Step 1 of 1: betaine-aldehyde dehydrogenase (EC 1.2.1.8). Genes: betB (SAMN06297251_10944, A0A1W2CAH2)
  betaine aldehyde + NAD(+) + H2O = glycine betaine + NADH + 2 H(+) [RHEA:15305]
Step 1 of 1: betaine-aldehyde dehydrogenase (EC 1.2.1.8); choline dehydrogenase (EC 1.1.99.1). Genes: betA (SAMN06297251_10945, A0A1W2C9Y6)
  betaine aldehyde + NAD(+) + H2O = glycine betaine + NADH + 2 H(+) [RHEA:15305]
  choline + A = betaine aldehyde + AH2 [RHEA:17433]

Not placed at a step:
Other members. Genes: betI (SAMN06297251_10941, A0A1W2C9X6)
